A KEGG organism pathway
Organism: Collimonas pratensis (Prokaryotes > Bacteria > Betaproteobacteria > Collimonas)
Derived from the reference map by orthology, which does not show that the pathway is active here.

## Interactions and regulation (reference wiring, genes placed by orthology)
Key: -> activation, -| inhibition, => induced expression, =| repressed expression, --- binding, -+- dissociation, ..> indirect effect, -/- lost interaction, ... state change.
D-Ribose -> CPter91_0375 [rbsB] group (CPter91_0375 [rbsB], CPter91_1567 [rbsB], CPter91_1599 [rbsB], CPter91_2498 [rbsB], CPter91_3320 [rbsB], CPter91_5102 [rbsB])
Dipeptide -> CPter91_1914 [dppA]/CPter91_1922 [dppA]

## Genes
CPter91_0375: periplasmic binding s and sugar binding domain of LacI family protein [K10439]
CPter91_1567: periplasmic binding s and sugar binding domain of LacI family protein [K10439]
CPter91_1599: periplasmic binding s and sugar binding domain of LacI family protein [K10439]
CPter91_2498: periplasmic binding s and sugar binding domain of LacI family protein [K10439]
CPter91_3320: periplasmic binding domain protein [K10439]
CPter91_5102: periplasmic binding s and sugar binding domain of LacI family protein [K10439]
CPter91_1914: bacterial extracellular solute-binding s, 5 Middle family protein [K12368]
CPter91_1922: bacterial extracellular solute-binding s, 5 Middle family protein [K12368]

The pathway described above: Bacterial chemotaxis - Collimonas pratensis
KEGG pathway cpra02030
Class: Cellular Processes > Cell motility
